MapMan bin: Protein modification > glycosylation > N-linked glycosylation > complex N-glycan maturation > class-II glucosidase II heterodimer > subunit alpha
Species: Lotus japonicus
Database: MapMan bin assignment (PLAZA 5.0)
Identifier: 18.1.1.6.2.1
Parent bin: Protein modification > glycosylation > N-linked glycosylation > complex N-glycan maturation > class-II glucosidase II heterodimer

Genes assigned to this bin (1):
- Lj1g0007785
